L-valine degradation in Fusarium odoratissimum

Class: Amino-acid degradation. Proteins placed by automatic annotation (unreviewed entries).

Member: 3-hydroxyisobutyrate dehydrogenase (EC 1.1.1.31). Genes: FOC4_g10011790 (N1R610)
  3-hydroxy-2-methylpropanoate + NAD(+) = 2-methyl-3-oxopropanoate + NADH + H(+) [RHEA:17681]
